One carbon pool by folate - Puccinia graminis
KEGG pathway pgr00670
Organism: Puccinia graminis (Eukaryotes > Fungi > Basidiomycetes > Pucciniomycetes)
Derived from the reference map by orthology, which does not show that the pathway is active here.
Class: Metabolism > Metabolism of cofactors and vitamins

[C1-unit interconversion, eukaryotes (module M00141, complete in this genome)]
1) Tetrahydrofolate <=> 5,10-Methylenetetrahydrofolate. 5,10-Methylenetetrahydrofolate + Glycine + H2O <=> Tetrahydrofolate + L-Serine (R00945, EC 2.1.2.1). Catalysed by glycine hydroxymethyltransferase: PGTG_05338, PGTG_09674.
2) 5,10-Methylenetetrahydrofolate <=> 5,10-Methenyltetrahydrofolate. 5,10-Methylenetetrahydrofolate + NADP+ <=> 5,10-Methenyltetrahydrofolate + NADPH (R01220, EC 1.5.1.5). Catalysed by methylenetetrahydrofolate dehydrogenase (NADP+) / methenyltetrahydrofolate cyclohydrolase / formyltetrahydrofolate synthetase: PGTG_15310.
3) 5,10-Methenyltetrahydrofolate <=> 10-Formyltetrahydrofolate. 5,10-Methenyltetrahydrofolate + H2O <=> 10-Formyltetrahydrofolate + H+ (R01655, EC 3.5.4.9). Catalysed by methylenetetrahydrofolate dehydrogenase (NADP+) / methenyltetrahydrofolate cyclohydrolase / formyltetrahydrofolate synthetase: PGTG_15310.
4) 10-Formyltetrahydrofolate <=> Tetrahydrofolate. Tetrahydrofolate + Formate + ATP <=> ADP + Orthophosphate + 10-Formyltetrahydrofolate (R00943, EC 6.3.4.3). Catalysed by methylenetetrahydrofolate dehydrogenase (NADP+) / methenyltetrahydrofolate cyclohydrolase / formyltetrahydrofolate synthetase: PGTG_15310.

[Methionine degradation (module M00035, complete in this genome)]
1) L-Methionine => S-Adenosyl-L-methionine. Orthophosphate + Diphosphate + S-Adenosyl-L-methionine <=> ATP + L-Methionine + H2O (R00177, EC 2.5.1.6). Catalysed by S-adenosylmethionine synthetase: PGTG_11729, PGTG_17094.
2) S-Adenosyl-L-methionine => S-Adenosyl-L-homocysteine. S-Adenosyl-L-methionine + DNA cytosine <=> S-Adenosyl-L-homocysteine + 5-Methylcytosine in DNA (R04858, EC 2.1.1.37). Catalysed by DNA (cytosine-5)-methyltransferase 1: PGTG_03742.
3) S-Adenosyl-L-homocysteine => L-Homocysteine. S-Adenosyl-L-homocysteine + H2O <=> Adenosine + L-Homocysteine (R00192, EC 3.13.2.1). Catalysed by adenosylhomocysteinase: PGTG_06811.
4) L-Serine + L-Homocysteine => L-Cystathionine. L-Serine + L-Homocysteine <=> L-Cystathionine + H2O (R01290, EC 4.2.1.22). Catalysed by cystathionine beta-synthase: PGTG_00600.

[Further reactions]
* L-Cystathionine => L-Cysteine. L-Cystathionine + H2O <=> L-Cysteine + Ammonia + 2-Oxobutanoate (R01001, EC 4.4.1.1). Catalysed by cystathionine gamma-lyase: PGTG_06587.
* Tetrahydrofolate <=> 5,10-Methylenetetrahydrofolate. [Protein]-S8-aminomethyldihydrolipoyllysine + Tetrahydrofolate <=> Dihydrolipoylprotein + 5,10-Methylenetetrahydrofolate + Ammonia (R04125, EC 2.1.2.10). Catalysed by glycine cleavage system T protein (aminomethyltransferase): PGTG_00028.
* 5,10-Methylenetetrahydrofolate => 5-Methyltetrahydrofolate. 5-Methyltetrahydrofolate + NADP+ <=> 5,10-Methylenetetrahydrofolate + NADPH + H+ (R01224, EC 1.5.1.53). Catalysed by methylenetetrahydrofolate reductase (NADPH): PGTG_02893, PGTG_15769.
* 5,10-Methylenetetrahydrofolate <=> Dihydrofolate. dUMP + 5,10-Methylenetetrahydrofolate <=> Dihydrofolate + dTMP (R02101, EC 2.1.1.45). Catalysed by thymidylate synthase: PGTG_15305.
* Dihydrofolate <=> Tetrahydrofolate. Tetrahydrofolate + NAD+ <=> Dihydrofolate + NADH + H+ (R00936, EC 1.5.1.3). Catalysed by dihydrofolate reductase: PGTG_11433.
* Dihydrofolate <=> Tetrahydrofolate. Tetrahydrofolate + NADP+ <=> Dihydrofolate + NADPH + H+ (R00939, EC 1.5.1.3). Catalysed by dihydrofolate reductase: PGTG_11433.
* 5,10-Methenyltetrahydrofolate => Folinic acid. Folinic acid <=> 5,10-Methenyltetrahydrofolate + H2O (R02300, EC 2.1.2.10). Catalysed by glycine cleavage system T protein (aminomethyltransferase): PGTG_00028.
* Folinic acid => 5,10-Methenyltetrahydrofolate. ATP + Folinic acid + H+ <=> ADP + Orthophosphate + 5,10-Methenyltetrahydrofolate (R02301, EC 6.3.3.2). Catalysed by 5-formyltetrahydrofolate cyclo-ligase: PGTG_15714, PGTG_16449, PGTG_18175.
* 5,10-Methenyltetrahydrofolate => Tetrahydrofolate. 5'-Phosphoribosylglycinamide + 5,10-Methenyltetrahydrofolate + H2O <=> 5'-Phosphoribosyl-N-formylglycinamide + Tetrahydrofolate (R04326, EC 2.1.2.2). Catalysed by phosphoribosylglycinamide formyltransferase: PGTG_03242.
* 10-Formyltetrahydrofolate <=> Tetrahydrofolate. 10-Formyltetrahydrofolate + 5'-Phosphoribosylglycinamide <=> Tetrahydrofolate + 5'-Phosphoribosyl-N-formylglycinamide (R04325, EC 2.1.2.2). Catalysed by phosphoribosylglycinamide formyltransferase: PGTG_03242.
* 10-Formyltetrahydrofolate <=> Tetrahydrofolate. 10-Formyltetrahydrofolate + 1-(5'-Phosphoribosyl)-5-amino-4-imidazolecarboxamide <=> Tetrahydrofolate + 1-(5'-Phosphoribosyl)-5-formamido-4-imidazolecarboxamide (R04560, EC 2.1.2.3). Catalysed by phosphoribosylaminoimidazolecarboxamide formyltransferase / IMP cyclohydrolase: PGTG_13546.
* L-Homocysteine => L-Methionine. S-Methyl-L-methionine + L-Homocysteine <=> 2 L-Methionine (R11063, EC 2.1.1.10). Catalysed by homocysteine S-methyltransferase: PGTG_03667.
* Folate => Tetrahydrofolate. Tetrahydrofolate + 2 NAD+ <=> Folate + 2 NADH + 2 H+ (R00937, EC 1.5.1.3). Catalysed by dihydrofolate reductase: PGTG_11433.
* Folate => Tetrahydrofolate. Tetrahydrofolate + 2 NADP+ <=> Folate + 2 NADPH + 2 H+ (R00940, EC 1.5.1.3). Catalysed by dihydrofolate reductase: PGTG_11433.
* Folate <=> Dihydrofolate. Dihydrofolate + NAD+ <=> Folate + NADH + H+ (R02235, EC 1.5.1.3). Catalysed by dihydrofolate reductase: PGTG_11433.
* Folate <=> Dihydrofolate. Dihydrofolate + NADP+ <=> Folate + NADPH + H+ (R02236, EC 1.5.1.3). Catalysed by dihydrofolate reductase: PGTG_11433.

[Other genes on the map]
* PGTG_02587: glycine dehydrogenase subunit 2 [K00281; EC 1.4.4.2]
* PGTG_07188: dihydrolipoyl dehydrogenase [K00382; EC 1.8.1.4]
* PGTG_01148: glycine cleavage system H protein [K02437]

[Modules complete in this genome]
* Methionine degradation (M00035)
* C1-unit interconversion, eukaryotes (M00141)
* Cysteine biosynthesis, homocysteine + serine => cysteine (M00338)
* Glycine cleavage system (M00621)
